L-methionine biosynthesis via de novo pathway in Roseovarius tolerans

Class: Amino-acid biosynthesis. Proteins placed by automatic annotation (unreviewed entries).

Sub-pathway: L-homocysteine from O-succinyl-L-homoserine
Step 1 of 1. Genes: metZ (ROTO_01230, A0A0L6D034)
  O-succinyl-L-homoserine + hydrogen sulfide = L-homocysteine + succinate [RHEA:27826]

Sub-pathway: L-homoserine from L-aspartate
Step 1 of 3: aspartate kinase (EC 2.7.2.4). Genes: ask (ROTO_20400, A0A0L6CUV4)
  L-aspartate + ATP = 4-phospho-L-aspartate + ADP [RHEA:23776]
Step 2 of 3: aspartate-semialdehyde dehydrogenase (EC 1.2.1.11). Genes: asd2 (ROTO_07080, A0A0L6CY71)
  L-aspartate 4-semialdehyde + phosphate + NADP(+) = 4-phospho-L-aspartate + NADPH + H(+) [RHEA:24284]

Sub-pathway: O-acetyl-L-homoserine from L-homoserine
Step 1 of 1: homoserine O-acetyltransferase (EC 2.3.1.31). Genes: metA (ROTO_08250, A0A0L6CYH7)
  L-homoserine + acetyl-CoA = O-acetyl-L-homoserine + CoA [RHEA:13701]

Not placed at a step:
Other members. Genes: hom (ROTO_10640, A0A0L6CXE7)
